Novobiocin biosynthesis in Thermoanaerobacterium saccharolyticum (strain DSM 8691 / JW/SL-YS485)
Subsystem of Path2Models BMID000000142116, a genome-scale metabolic model of Thermoanaerobacterium saccharolyticum (strain DSM 8691 / JW/SL-YS485). It holds 2 reactions and 3 genes.
The model assigns no subsystems; reactions are grouped by the KEGG pathway of their KEGG reaction, so a group may be only a fragment of its pathway. Arrows are two-way because the pipeline did not curate directions.

- 2-oxoglutarate + L-tyrosine zwitterion <=> 3-(4-hydroxyphenyl)pyruvate + L-glutamate in the intracellular. L-tyrosine:2-oxoglutarate aminotransferase (EC 2.6.1.1, 2.6.1.5, 2.6.1.57, 2.6.1.9), encoded by Tsac_1857 or Tsac_1177.
- prephenate + NAD(+) <=> NADH(2-) + CO(2) + 3-(4-hydroxyphenyl)pyruvate in the intracellular. Prephenate:NAD+ oxidoreductase(decarboxylating) (EC 1.3.1.12, 1.3.1.43, 1.3.1.52), encoded by Tsac_1619.